# Lysine degradation - Chlamydia pecorum PV3056/3
KEGG pathway cpeo00310
Organism: Chlamydia pecorum PV3056/3 (Prokaryotes > Bacteria > Chlamydiota > Chlamydia)
Derived from the reference map by orthology, which does not show that the pathway is active here.
Class: Metabolism > Amino acid metabolism

## Reactions
[Dihydrolipoyllysine-residue succinyltransferase] S-glutaryldihydrolipoyllysine => Glutaryl-CoA. Glutaryl-CoA + Enzyme N6-(dihydrolipoyl)lysine <=> CoA + [Dihydrolipoyllysine-residue succinyltransferase] S-glutaryldihydrolipoyllysine (R02571, EC 2.3.1.61). Catalysed by 2-oxoglutarate dehydrogenase E2 component (dihydrolipoamide succinyltransferase): CPE1_0223, sucB (CPE1_0405).
Enzyme N6-(dihydrolipoyl)lysine => Enzyme N6-(lipoyl)lysine. Enzyme N6-(dihydrolipoyl)lysine + NAD+ <=> Enzyme N6-(lipoyl)lysine + NADH + H+ (R07618, EC 1.8.1.4). Catalysed by dihydrolipoyl dehydrogenase: lpdA (CPE1_0892).
